Carbohydrate-active enzymes of one genome, by CAZy family (locus or protein name [GenBank protein]).
Glycoside Hydrolases (GH) in 23 proteins; GlycosylTransferases (GT) in 62 proteins; Polysaccharide Lyases (PL) in 3 proteins; Carbohydrate Esterases (CE) in 3 proteins; Carbohydrate-Binding Modules (CBM) in 3 proteins

GH1 (1): YM304_41100 [BAN04424.1]
GH2 (3): YM304_02390 [BAN00553.1]; YM304_07510 [BAN01065.1]; YM304_25780 [BAN02892.1]
GH3 (2): YM304_35790 [BAN03893.1]; YM304_36330 [BAN03947.1]
GH13 (3): sucrose 6(F)-phosphate phosphorylase (IcSPP; YM304_32550) [BAN03569.1]; YM304_33350 (GlgX) [BAN03649.1]; YM304_36340 [BAN03948.1]
GH15 (1): YM304_31650 [BAN03479.1]
GH18 (1): YM304_16100 [BAN01924.1]
GH29 (1): YM304_15730 [BAN01887.1]
GH31 (1): YM304_31640 [BAN03478.1]
GH36 (1): YM304_33870 [BAN03701.1]
GH38 (2): YM304_03280 [BAN00642.1]; YM304_05930 [BAN00907.1]
GH51 (1): YM304_14610 [BAN01775.1]
GH65 (1): YM304_15570 [BAN01871.1]
GH92 (1): YM304_13220 [BAN01636.1]
GH178 (1): YM304_09250 [BAN01239.1]
GH188 (1): YM304_24500 (fragment) [BAN02764.1]
GHnc (1): YM304_32530 [BAN03567.1]
GT2 (22): YM304_10060 [BAN01320.1]; YM304_14490 [BAN01763.1]; YM304_15240 [BAN01838.1]; YM304_25130 (Ppm1) [BAN02827.1]; YM304_25160 [BAN02830.1]; YM304_25170 [BAN02831.1]; YM304_25270 (Ppm1) [BAN02841.1]; YM304_28560 [BAN03170.1]; YM304_29950 [BAN03309.1]; YM304_29960 [BAN03310.1]; YM304_30010 [BAN03315.1]; YM304_30040 [BAN03318.1]; YM304_30070 [BAN03321.1]; YM304_30810 [BAN03395.1]; YM304_32420 [BAN03556.1]; YM304_35740 [BAN03888.1]; YM304_37450 [BAN04059.1]; YM304_38540 [BAN04168.1]; YM304_41050 [BAN04419.1]; YM304_14360 [BAN01750.1]; YM304_30110 [BAN03325.1]; YM304_35300 [BAN03844.1]
GT2+GT2 (1): YM304_30210 [BAN03335.1]
GT2+GT4 (2): YM304_14320 [BAN01746.1]; YM304_14600 [BAN01774.1]
GT4 (19): YM304_09270 [BAN01241.1]; YM304_13210 [BAN01635.1]; YM304_14350 [BAN01749.1]; YM304_19140 [BAN02228.1]; YM304_22110 [BAN02525.1]; YM304_25090 [BAN02823.1]; YM304_28600 [BAN03174.1]; YM304_28650 [BAN03179.1]; YM304_28660 [BAN03180.1]; YM304_29940 [BAN03308.1]; YM304_37900 (MshA) [BAN04104.1]; YM304_10820 [BAN01396.1]; YM304_14560 [BAN01770.1]; YM304_19780 [BAN02292.1]; YM304_22130 [BAN02527.1]; YM304_28670 [BAN03181.1]; YM304_29910 [BAN03305.1]; YM304_35280 [BAN03842.1]; YM304_35340 [BAN03848.1]
GT4+GT62 (1): YM304_35330 [BAN03847.1]
GT5 (1): YM304_18910 (GlgA) [BAN02205.1]
GT20 (1): YM304_14990 (OtsA) [BAN01813.1]
GT26 (2): YM304_14500 [BAN01764.1]; YM304_22170 [BAN02531.1]
GT28 (1): YM304_19460 (MurG) [BAN02260.1]
GT35 (1): YM304_10810 (GlgP) [BAN01395.1]
GT38 (1): YM304_30290 [BAN03343.1]
GT51 (1): YM304_18950 [BAN02209.1]
GT81 (1): YM304_16830 (GpgS) [BAN01997.1]
GT119 (3): YM304_19450 (FtsW) [BAN02259.1]; YM304_18400 (RodA) [BAN02154.1]; YM304_02140 [BAN00528.1]
GT121 (1): YM304_11250 [BAN01439.1]
GTnc (1): YM304_29890 [BAN03303.1]
PLnc (3): YM304_22040 [BAN02518.1]; YM304_35140 [BAN03828.1]; YM304_35150 [BAN03829.1]
CE4 (1): YM304_14340 [BAN01748.1]
CE14 (2): YM304_15360 (McA) [BAN01850.1]; YM304_26840 [BAN02998.1]
CBM2 (1): YM304_21560 (UgpQ) [BAN02470.1]
CBM48+GH13 (1): YM304_10830 [BAN01397.1]
CBM50 (1): YM304_23100 [BAN02624.1]

This is Ilumatobacter coccineus YM16-304.